L-isoleucine biosynthesis in Aspergillus sclerotiicarbonarius CBS 121057

Class: Amino-acid biosynthesis. Proteins placed by automatic annotation (unreviewed entries).

Sub-pathway: 2-oxobutanoate from L-threonine
Step 1 of 1: threonine ammonia-lyase (EC 4.3.1.19). Genes: BO78DRAFT_461045 (A0A319E8S0)
  L-threonine = 2-oxobutanoate + NH4(+) [RHEA:22108]

Sub-pathway: L-isoleucine from 2-oxobutanoate
Step 1 of 4: acetolactate synthase (EC 2.2.1.6). Genes: BO78DRAFT_313242 (A0A319ECW4), BO78DRAFT_356114 (A0A319EPV7), BO78DRAFT_430226 (A0A319EQI9)
  2 pyruvate + H(+) = (2S)-2-acetolactate + CO2 [RHEA:25249]
Step 2 of 4: ketol-acid reductoisomerase (NADP(+)) (EC 1.1.1.86); ketol-acid reductoisomerase [NAD(P)(+)] (EC 1.1.1.383). Genes: BO78DRAFT_340292 (A0A319EEB3)
  (2R)-2,3-dihydroxy-3-methylbutanoate + NADP(+) = (2S)-2-acetolactate + NADPH + H(+) [RHEA:22068]
  (2R,3R)-2,3-dihydroxy-3-methylpentanoate + NADP(+) = (S)-2-ethyl-2-hydroxy-3-oxobutanoate + NADPH + H(+) [RHEA:13493]
Step 3 of 4: dihydroxy-acid dehydratase (EC 4.2.1.9). Genes: BO78DRAFT_315887 (A0A319EF05)
  (2R)-2,3-dihydroxy-3-methylbutanoate = 3-methyl-2-oxobutanoate + H2O [RHEA:24809]
  (2R,3R)-2,3-dihydroxy-3-methylpentanoate = (S)-3-methyl-2-oxopentanoate + H2O [RHEA:27694]
Step 3 of 4: dihydroxy-acid dehydratase (EC 4.2.1.9). Genes: BO78DRAFT_398259 (A0A319EFL6), BO78DRAFT_350491 (A0A319EH90)
  (2R,3R)-2,3-dihydroxy-3-methylpentanoate = (S)-3-methyl-2-oxopentanoate + H2O [RHEA:27694]
  (2R)-2,3-dihydroxy-3-methylbutanoate = 3-methyl-2-oxobutanoate + H2O [RHEA:24809]

Not placed at a step:
Other members. Genes: BO78DRAFT_343221 (A0A319E9E0)
